Streptomycin biosynthesis in Clavibacter sepedonicus
Subsystem of KBase model GCF_000069225.1, a genome-scale metabolic model of Clavibacter sepedonicus. It holds 6 reactions and 9 genes.
The model file names no subsystems; reactions are grouped by the subsystem or pathway that their identifiers have in BiGG, VMH, KEGG or MetaCyc, so a group may be only a fragment of its pathway.

1. dTTP:alpha-D-glucose-1-phosphate thymidylyltransferase, EC 2.7.7.24
   Glucose-1-phosphate + TTP <=> PPi + dTDPglucose  (cytosol)
   Genes: rfbA

2. dTDPglucose 4,6-hydro-lyase, EC 4.2.1.46
   dTDPglucose => H2O + dTDP-4-oxo-6-deoxy-D-glucose  (cytosol)
   Genes: rfbB

3. dTDP-4-dehydro-6-deoxy-D-glucose 3,5-epimerase, EC 5.1.3.13
   dTDP-4-oxo-6-deoxy-D-glucose <=> dTDP-4-oxo-L-rhamnose  (cytosol)
   Genes: CMS_RS03155

4. dTDP-6-deoxy-L-mannose:NADP+ 4-oxidoreductase, EC 1.1.1.133
   NADP + dTDP-rhamnose <=> NADPH + H+ + dTDP-4-oxo-L-rhamnose  (cytosol)
   Genes: rfbD

5. 1D-myo-Inositol 3-phosphate phosphohydrolase, EC 3.1.3.25
   H2O + Inositol 3-phosphate => Phosphate + L-Inositol  (cytosol)
   Genes: CMS_RS06600 and CMS_RS14795

6. myo-Inositol:NAD+ 2-oxidoreductase, EC 1.1.1.18
   NAD + L-Inositol <=> NADH + H+ + 2-Inosose  (cytosol)
   Genes: CMS_RS04215 and CMS_RS12985 and CMS_RS01805